Lysine biosynthesis in Rhizobacter gummiphilus NS21
Subsystem of EMBL GEMs Rhizobacter gummiphilus NS21, a genome-scale metabolic model of Rhizobacter gummiphilus NS21. It holds 3 reactions and 2 genes.
The model file names no subsystems; reactions are grouped by the subsystem or pathway that their identifiers have in BiGG, VMH, KEGG or MetaCyc, so a group may be only a fragment of its pathway.

1. L-2,3,4,5-tetrahydrodipicolinate N2-acetyltransferase, EC 2.3.1.89
   Acetyl-CoA + H2O + 2,3,4,5-Tetrahydrodipicolinate => Coenzyme A + N-Acetyl-L-2-amino-6-oxopimelate  (cytosol)
   Genes: WP_085752957.1

2. E N-acetyl-L,L-diaminopimelate aminotransferase, EC 2.6.1.-
   L-Glutamate + N-Acetyl-L-2-amino-6-oxopimelate <=> 2-Oxoglutarate + N6-Acetyl-LL-2,6-diaminoheptanedioate  (cytosol)
   Genes: WP_085751728.1

3. N-acetyl-L,L-diaminopimelate deacetylase, EC 3.5.1.47
   H2O + N6-Acetyl-LL-2,6-diaminoheptanedioate <=> LL-2,6-Diaminoheptanedioate + Acetate  (cytosol)

Genes: WP_085751728.1, WP_085752957.1